One subsystem of Lactobacillus_kitasatonis_MAG_01__testmultiplegenomes_RAST_fbamodel_SEED_model (TheMEMOLab/SalmonMicrobialGenomeAtlas_SMGA), a genome-scale metabolic model of Lactobacillus kitasatonis: 9 reactions and 16 genes.
The model file names no subsystems; reactions are grouped by the subsystem or pathway that their identifiers have in BiGG, VMH, KEGG or MetaCyc, so a group may be only a fragment of its pathway.

- ATP + NAD <-> NADP + ADP + H+ in the cytosol_0. ATP:NAD+ 2'-phosphotransferase (EC 2.7.1.23), encoded by Lactobacillus_kitasatonis_MAG_01__testmultiplegenomes.RAST.CDS.2024 or Lactobacillus_kitasatonis_MAG_01__testmultiplegenomes.RAST.CDS.1037.
- H2O + Nicotinamide ribonucleotide -> Phosphate + N-Ribosylnicotinamide in the cytosol_0. Nicotinamide ribonucleotide phosphohydrolase (EC 3.1.3.5), encoded by Lactobacillus_kitasatonis_MAG_01__testmultiplegenomes.RAST.CDS.2183 or Lactobacillus_kitasatonis_MAG_01__testmultiplegenomes.RAST.CDS.2184.
- H2O + Nicotinamide -> NH3 + Niacin in the cytosol_0. Nicotinamide amidohydrolase (EC 3.5.1.19, 3.5.1.4), encoded by Lactobacillus_kitasatonis_MAG_01__testmultiplegenomes.RAST.CDS.1962 or Lactobacillus_kitasatonis_MAG_01__testmultiplegenomes.RAST.CDS.704 or Lactobacillus_kitasatonis_MAG_01__testmultiplegenomes.RAST.CDS.974.
- H2O + ATP + PRPP + Niacin -> ADP + Phosphate + PPi + H+ + Nicotinate ribonucleotide in the cytosol_0. nicotinic acid mononucleotide pyrophosphorylase (EC 2.4.2.11, 6.3.4.21), encoded by Lactobacillus_kitasatonis_MAG_01__testmultiplegenomes.RAST.CDS.703 or Lactobacillus_kitasatonis_MAG_01__testmultiplegenomes.RAST.CDS.973 or Lactobacillus_kitasatonis_MAG_01__testmultiplegenomes.RAST.CDS.1586 or Lactobacillus_kitasatonis_MAG_01__testmultiplegenomes.RAST.CDS.972 or Lactobacillus_kitasatonis_MAG_01__testmultiplegenomes.RAST.CDS.405.
- H2O + Nicotinate ribonucleotide -> Phosphate + Nicotinate D-ribonucleoside in the cytosol_0. Nicotinate D-ribonucleotide phosphohydrolase (EC 3.1.3.5), encoded by (Lactobacillus_kitasatonis_MAG_01__testmultiplegenomes.RAST.CDS.2184 or Lactobacillus_kitasatonis_MAG_01__testmultiplegenomes.RAST.CDS.2183) or (Lactobacillus_kitasatonis_MAG_01__testmultiplegenomes.RAST.CDS.23 or Lactobacillus_kitasatonis_MAG_01__testmultiplegenomes.RAST.CDS.1199).
- ATP + Nicotinate ribonucleotide <-> PPi + Deamido-NAD in the cytosol_0. ATP:nicotinamide-nucleotide adenylyltransferase (EC 2.7.7.1, 2.7.7.18), encoded by Lactobacillus_kitasatonis_MAG_01__testmultiplegenomes.RAST.CDS.720.
- ATP + NH3 + Deamido-NAD -> NAD + PPi + AMP + 2 H+ in the cytosol_0. deamido NAD plus ammonia ligase AMP forming (EC 6.3.1.5, 6.3.5.1), encoded by Lactobacillus_kitasatonis_MAG_01__testmultiplegenomes.RAST.CDS.404.
- PPi + Nicotinate ribonucleotide <-> PRPP + Niacin in the cytosol_0. Nicotinate D ribonucleotide diphosphate phosphoribosyltransferase (EC 2.4.2.11), encoded by Lactobacillus_kitasatonis_MAG_01__testmultiplegenomes.RAST.CDS.703 or Lactobacillus_kitasatonis_MAG_01__testmultiplegenomes.RAST.CDS.973 or Lactobacillus_kitasatonis_MAG_01__testmultiplegenomes.RAST.CDS.1586 or Lactobacillus_kitasatonis_MAG_01__testmultiplegenomes.RAST.CDS.405 or Lactobacillus_kitasatonis_MAG_01__testmultiplegenomes.RAST.CDS.972.
- ATP + Nicotinamide ribonucleotide -> NAD + PPi in the cytosol_0. ATP:nicotinamide-nucleotide adenylyltransferase (EC 2.7.7.1, 2.7.7.18), encoded by Lactobacillus_kitasatonis_MAG_01__testmultiplegenomes.RAST.CDS.720.

Subsystem: Nicotinate and nicotinamide metabolism